EMBL GEMs Acidiferrobacter thiooxydans ZJ: Murein Recycling
Organism: Acidiferrobacter thiooxydans ZJ
25 reactions and 17 genes.
The model file names no subsystems; reactions are grouped by the subsystem or pathway that their identifiers have in BiGG, VMH, KEGG or MetaCyc, so a group may be only a fragment of its pathway.

1. Murein D,D-endopeptidase (murein5px4p) (periplasm)
   H2O + Two disacharide linked murein units, pentapeptide crosslinked tetrapeptide (A2pm->D-ala) (middle of chain) => Two linked disacharide pentapeptide and tetrapeptide murein units (uncrosslinked, middle of chain)  (periplasm)
   Genes: WP_083995853.1

2. Murein D,D-endopeptidase (murein4px4px4p) (periplasm)
   H2O + Three disacharide linked murein units (tetrapeptide crosslinked tetrapeptide (A2pm->D-ala) & tetrapeptide corsslinked tetrapeptide (A2pm->D-ala)) (middle of chain) => Three disacharide linked murein units (tetrapeptide crosslinked tetrapeptide (A2pm->D-ala), one uncrosslinked tetrapaptide) (middle of chain)  (periplasm)
   Genes: WP_083995853.1

3. Murein lytic transglycosylase (murein4px4p4p) (periplasm)
   Three disacharide linked murein units (tetrapeptide crosslinked tetrapeptide (A2pm->D-ala), one uncrosslinked tetrapaptide) (middle of chain) => N-Acetyl-D-glucosamine(anhydrous)N-Acetylmuramyl-tetrapeptide + Two disacharide linked murein units, tetrapeptide corsslinked tetrapeptide (A2pm->D-ala) (middle of chain)  (periplasm)
   Genes: WP_065968660.1 or WP_065968866.1 or WP_065969459.1 or WP_083995916.1

4. GlcNAc-anhMurNAc tetrapeptide transport in via proton symport (periplasm)
   N-Acetyl-D-glucosamine(anhydrous)N-Acetylmuramyl-tetrapeptide [periplasm] + H+ [periplasm] => N-Acetyl-D-glucosamine(anhydrous)N-Acetylmuramyl-tetrapeptide [cytosol] + H+ [cytosol]
   Genes: WP_065972005.1

5. N-Acetyl-D-glucosamine(anhydrous)N-Acetylmuramyl-tetrapeptide amidase
   N-Acetyl-D-glucosamine(anhydrous)N-Acetylmuramyl-tetrapeptide + H2O => L-alanine-D-glutamate-meso-2,6-diaminoheptanedioate-D-alanine + N-Acetyl-D-glucosamine(anhydrous)N-Acetylmuramic acid  (cytosol)
   Genes: WP_065971428.1

6. UDP-N-acetylmuramate:L-alanyl-gamma-D-glutamyl-meso-diaminopimelate-D-alanine ligase
   L-alanine-D-glutamate-meso-2,6-diaminoheptanedioate-D-alanine + ATP + UDP-N-acetylmuramate => ADP + H+ + Phosphate + UDP-N-acetylmuramoyl-L-alanyl-D-gamma-glutamyl-meso-2,6-diaminopimelate-D-alanine  (cytosol)
   Genes: WP_065971512.1

7. UDP-N-acetylmuramoyl-L-alanyl-D-gamma-glutamyl-meso-2,6-diaminopimelate-D-alanine L,D-carboxypeptidase
   H2O + UDP-N-acetylmuramoyl-L-alanyl-D-gamma-glutamyl-meso-2,6-diaminopimelate-D-alanine => D-Alanine + UDP-N-acetylmuramoyl-L-alanyl-D-gamma-glutamyl-meso-2,6-diaminopimelate  (cytosol)

8. N-Acetyl-D-glucosamine(anhydrous)N-Acetylmuramyl beta -1,4-N-acetylglucosaminidase
   N-Acetyl-D-glucosamine(anhydrous)N-Acetylmuramic acid + H2O => N-Acetyl-D-glucosamine + 1,6-anhydrous-N-Acetylmuramate  (cytosol)
   Genes: WP_065969623.1 or WP_065970888.1

9. N-acetylglucosamine kinase, EC 2.7.1.59
   N-Acetyl-D-glucosamine + ATP => N-Acetyl-D-glucosamine 6-phosphate + ADP + H+  (cytosol)

10. 1,6-anhydrous-N-Acetylmuramate kinase
   1,6-anhydrous-N-Acetylmuramate + ATP + H2O => N-acetylmuramate 6-phosphate + ADP + H+  (cytosol)
   Genes: WP_065971709.1

11. N-Acetyl-D-glucosamine(anhydrous)N-Acetylmuramyl-tetrapeptide beta -1,4-N-acetylglucosaminidase
   N-Acetyl-D-glucosamine(anhydrous)N-Acetylmuramyl-tetrapeptide + H2O => N-Acetyl-D-glucosamine + 1,6-anhydrous-N-Acetylmuramyl-tetrapeptide  (cytosol)
   Genes: WP_065969623.1 or WP_065970888.1

12. Anhydrous-N-Acetylmuramyl-tetrapeptide amidase
   1,6-anhydrous-N-Acetylmuramyl-tetrapeptide + H2O => L-alanine-D-glutamate-meso-2,6-diaminoheptanedioate-D-alanine + 1,6-anhydrous-N-Acetylmuramate  (cytosol)
   Genes: WP_065971428.1

13. Murein D,D-endopeptidase (murein4px4p) (periplasm)
   H2O + Two disacharide linked murein units, tetrapeptide corsslinked tetrapeptide (A2pm->D-ala) (middle of chain) => Two linked disacharide tetrapeptide murein units (uncrosslinked, middle of chain)  (periplasm)
   Genes: WP_083995853.1

14. Murein lytic transglycosylase (murein4p4p) (periplasm)
   Two linked disacharide tetrapeptide murein units (uncrosslinked, middle of chain) => 2 N-Acetyl-D-glucosamine(anhydrous)N-Acetylmuramyl-tetrapeptide  (periplasm)
   Genes: WP_065968660.1 or WP_065968866.1 or WP_065969459.1 or WP_083995916.1

15. Murein L,D-endopeptidase (murein5px3p) (periplasm)
   H2O + Two disacharide linked murein units, pentapeptide corsslinked tripeptide (A2pm->A2pm) (middle of chain) => Two linked disacharide pentapeptide and tripeptide murein units (uncrosslinked, middle of chain)  (periplasm)
   Genes: WP_065968829.1 or WP_065969075.1 or WP_065969639.1 or WP_065969640.1 or WP_065971438.1

16. Murein lytic transglycosylase (murein4p3p) (periplasm)
   Two linked disacharide tetrapeptide and tripeptide murein units (uncrosslinked, middle of chain) => N-Acetyl-D-glucosamine(anhydrous)N-Acetylmuramyl-tripeptide + N-Acetyl-D-glucosamine(anhydrous)N-Acetylmuramyl-tetrapeptide  (periplasm)
   Genes: WP_065968660.1 or WP_065968866.1 or WP_065969459.1 or WP_083995916.1

17. N-Acetyl-D-glucosamine(anhydrous)N-Acetylmuramyl-tripeptide amidase (periplasm)
   N-Acetyl-D-glucosamine(anhydrous)N-Acetylmuramyl-tripeptide + H2O => L-alanine-D-glutamate-meso-2,6-diaminoheptanedioate + N-Acetyl-D-glucosamine(anhydrous)N-Acetylmuramic acid  (periplasm)
   Genes: WP_083995595.1

18. Tripeptide (LalaDgluMdap) transport via ABC system (periplasm)
   ATP [cytosol] + H2O [cytosol] + L-alanine-D-glutamate-meso-2,6-diaminoheptanedioate [periplasm] => L-alanine-D-glutamate-meso-2,6-diaminoheptanedioate [cytosol] + ADP [cytosol] + H+ [cytosol] + Phosphate [cytosol]

19. UDP-N-acetylmuramate:L-alanyl-gamma-D-glutamyl-meso-diaminopimelate ligase
   L-alanine-D-glutamate-meso-2,6-diaminoheptanedioate + ATP + UDP-N-acetylmuramate => ADP + H+ + Phosphate + UDP-N-acetylmuramoyl-L-alanyl-D-gamma-glutamyl-meso-2,6-diaminopimelate  (cytosol)
   Genes: WP_065971512.1

20. GlcNAc-anhMurNAc transport in via proton symport (periplasm)
   N-Acetyl-D-glucosamine(anhydrous)N-Acetylmuramic acid [periplasm] + H+ [periplasm] => N-Acetyl-D-glucosamine(anhydrous)N-Acetylmuramic acid [cytosol] + H+ [cytosol]
   Genes: WP_065972005.1

21. GlcNAc-anhMurNAc tripeptide transport in via proton symport (periplasm)
   N-Acetyl-D-glucosamine(anhydrous)N-Acetylmuramyl-tripeptide [periplasm] + H+ [periplasm] => N-Acetyl-D-glucosamine(anhydrous)N-Acetylmuramyl-tripeptide [cytosol] + H+ [cytosol]
   Genes: WP_065972005.1

22. N-Acetyl-D-glucosamine(anhydrous)N-Acetylmuramyl-tripeptide amidase
   N-Acetyl-D-glucosamine(anhydrous)N-Acetylmuramyl-tripeptide + H2O => L-alanine-D-glutamate-meso-2,6-diaminoheptanedioate + N-Acetyl-D-glucosamine(anhydrous)N-Acetylmuramic acid  (cytosol)
   Genes: WP_065971428.1

23. N-Acetyl-D-glucosamine(anhydrous)N-Acetylmuramyl-tripeptide beta -1,4-N-acetylglucosaminidase
   N-Acetyl-D-glucosamine(anhydrous)N-Acetylmuramyl-tripeptide + H2O => N-Acetyl-D-glucosamine + 1,6-anhydrous-N-Acetylmuramyl-tripeptide  (cytosol)
   Genes: WP_065969623.1 or WP_065970888.1

24. Anhydrous-N-Acetylmuramyl-tripeptide amidase
   1,6-anhydrous-N-Acetylmuramyl-tripeptide + H2O => L-alanine-D-glutamate-meso-2,6-diaminoheptanedioate + 1,6-anhydrous-N-Acetylmuramate  (cytosol)
   Genes: WP_065971428.1

25. Murein lytic transglycosylase (murein3p3p) (periplasm)
   Two linked disacharide tripeptide murein units (uncrosslinked, middle of chain) => 2 N-Acetyl-D-glucosamine(anhydrous)N-Acetylmuramyl-tripeptide  (periplasm)
   Genes: WP_065968660.1 or WP_065968866.1 or WP_065969459.1 or WP_083995916.1

Genes: WP_065971428.1, WP_083995595.1, WP_065969623.1, WP_065970888.1, WP_065972005.1, WP_065971709.1, WP_083995853.1, WP_065968829.1, WP_065969075.1, WP_065969639.1, WP_065969640.1, WP_065971438.1, WP_065968660.1, WP_065968866.1, WP_065969459.1, WP_083995916.1, WP_065971512.1